Organism: Manihot esculenta. PlantSEED functional roles with their genes and reactions; genes were assigned by protein similarity to curated Arabidopsis enzymes.

Pyridoxal reductase (EC 1.1.1.65)
  genes: cassava4.1_010159m
  NADP + Pyridoxol <=> NADPH + H+ + Pyridoxal
Pyridoxal kinase (EC 2.7.1.35)
  genes: cassava4.1_017195m
  ATP + Pyridoxol <=> ADP + H+ + Pyridoxine phosphate
  ATP + PM <=> ADP + H+ + Pyridoxamine phosphate
  ATP + Pyridoxal <=> ADP + Pyridoxal phosphate + H+
Pyridoxamine 5'-phosphate oxidase (EC 1.4.3.5)
  genes: cassava4.1_005104m, cassava4.1_018154m
  O2 + Pyridoxine phosphate => Pyridoxal phosphate + H2O2
  H2O + O2 + Pyridoxamine phosphate => NH3 + Pyridoxal phosphate + H2O2
Pyridoxine biosynthesis glutamine amidotransferase, glutaminase subunit (EC 2.4.2.-)
  genes: cassava4.1_014591m
  L-Glutamine + ribose-5-phosphate + Glyceraldehyde3-phosphate => 3 H2O + Phosphate + Pyridoxal phosphate + L-Glutamate + H+
Pyridoxine biosynthesis glutamine amidotransferase, synthase subunit (EC 2.4.2.-)
  genes: cassava4.1_012402m, cassava4.1_012325m
  L-Glutamine + ribose-5-phosphate + Glyceraldehyde3-phosphate => 3 H2O + Phosphate + Pyridoxal phosphate + L-Glutamate + H+

PlantSEED subsystem: Pyridoxine (vitamin B6) biosynthesis.
Class: Cofactors
MetaCyc pathways covered: pyridoxal 5'-phosphate salvage I; pyridoxal 5'-phosphate biosynthesis II